L-threonine biosynthesis in Paraburkholderia phytofirmans OLGA172

Class: Amino-acid biosynthesis. Proteins placed by automatic annotation (unreviewed entries).

Sub-pathway: L-threonine from L-aspartate
Step 1 of 5: aspartate kinase (EC 2.7.2.4). Genes: AYM40_12990 (A0A160FL38)
  L-aspartate + ATP = 4-phospho-L-aspartate + ADP [RHEA:23776]
Step 2 of 5: aspartate-semialdehyde dehydrogenase (EC 1.2.1.11). Genes: asd (AYM40_22140, A0A160FQS5)
  L-aspartate 4-semialdehyde + phosphate + NADP(+) = 4-phospho-L-aspartate + NADPH + H(+) [RHEA:24284]
Step 4 of 5: homoserine kinase (EC 2.7.1.39). Genes: thrB (AYM40_22365, A0A161IC68)
  L-homoserine + ATP = O-phospho-L-homoserine + ADP + H(+) [RHEA:13985]
Step 5 of 5: threonine synthase (EC 4.2.3.1). Genes: AYM40_09470 (A0A160FJN4)
  O-phospho-L-homoserine + H2O = L-threonine + phosphate [RHEA:10840]

Not placed at a step:
Other members. Genes: AYM40_09465 (A0A160FQ56)
